KDO(2)-lipid A biosynthesis in Devosia lucknowensis

Class: Glycolipid biosynthesis. Proteins placed by automatic annotation (unreviewed entries).

Other members. Genes: acpP (SAMN06295905_0644, A0A1Y6EMU9)
